Multi-process regulation > RAM (Regulation of Ace2 and Morphogenesis) signalling > scaffold component (FRY)
Vaccinium macrocarpon, MapMan bin assignment (PLAZA 5.0)

Identifier: 27.12.5
Parent bin: Multi-process regulation > RAM (Regulation of Ace2 and Morphogenesis) signalling

Genes assigned to this bin (1):
- vmacro05603
